# Nitrotoluene degradation - Arthrobacter gengyunqii
KEGG pathway ageg00633
Organism: Arthrobacter gengyunqii (Prokaryotes > Bacteria > Actinomycetota > Arthrobacter)
Projected from a reference pathway through KEGG orthologs, so not all of it need apply to this organism.
Class: Metabolism > Xenobiotics biodegradation and metabolism

Reactions:
- Trinitrotoluene => 4-Hydroxylamino-2,6-dinitrotoluene. Trinitrotoluene + 2 NADPH + 2 H+ <=> 4-Hydroxylamino-2,6-dinitrotoluene + 2 NADP+ + H2O (R08014, EC 1.-.-.-). Catalysed by N-ethylmaleimide reductase: MUG94_08015, MUG94_09280.
- Trinitrotoluene => 4-Hydroxylamino-2,6-dinitrotoluene. Trinitrotoluene + 2 NADH + 2 H+ <=> 4-Hydroxylamino-2,6-dinitrotoluene + 2 NAD+ + H2O (R08017, EC 1.-.-.-). Catalysed by N-ethylmaleimide reductase: MUG94_08015, MUG94_09280.
- Trinitrotoluene => 2-Hydroxylamino-4,6-dinitrotoluene. Trinitrotoluene + 2 NADH + 2 H+ <=> 2-Hydroxylamino-4,6-dinitrotoluene + 2 NAD+ + H2O (R08042, EC 1.-.-.-). Catalysed by N-ethylmaleimide reductase: MUG94_08015, MUG94_09280.
